Organism: Acidovorax delafieldii 2AN. Proteins placed by automatic annotation (unreviewed entries).

Sub-pathway: heme O from protoheme
Step 1 of 1: heme o synthase (EC 2.5.1.141). Genes: ctaB (AcdelDRAFT_1669, C5T439)
  heme b + (2E,6E)-farnesyl diphosphate + H2O = Fe(II)-heme o + diphosphate [RHEA:28070]

Pathway: heme O biosynthesis (porphyrin-containing compound metabolism) in Acidovorax delafieldii 2AN.
